Organism: Lynx pardinus. Proteins placed by automatic annotation (unreviewed entries).

Member: hydroperoxy icosatetraenoate dehydratase (EC 4.2.1.152). Genes: LYPA_23C011919 (A0A485P6V7)
  all-trans-retinol + reduced [NADPH--hemoprotein reductase] + O2 = all-trans-retinal + oxidized [NADPH--hemoprotein reductase] + 2 H2O + H(+) [RHEA:42092]
  estrone + reduced [NADPH--hemoprotein reductase] + O2 = 2-hydroxyestrone + oxidized [NADPH--hemoprotein reductase] + H2O + H(+) [RHEA:47208]
  17beta-estradiol + reduced [NADPH--hemoprotein reductase] + O2 = 2-hydroxy-17beta-estradiol + oxidized [NADPH--hemoprotein reductase] + H2O + H(+) [RHEA:47212]
  estrone + reduced [NADPH--hemoprotein reductase] + O2 = 4-hydroxyestrone + oxidized [NADPH--hemoprotein reductase] + H2O + H(+) [RHEA:47292]
  (5Z,8Z,11Z,14Z)-eicosatetraenoate + reduced [NADPH--hemoprotein reductase] + O2 = (14R,15S)-epoxy-(5Z,8Z,11Z)-eicosatrienoate + oxidized [NADPH--hemoprotein reductase] + H2O + H(+) [RHEA:49860]
  (4Z,7Z,10Z,13Z,16Z,19Z)-docosahexaenoate + reduced [NADPH--hemoprotein reductase] + O2 = (19R,20S)-epoxy-(4Z,7Z,10Z,13Z,16Z)-docosapentaenoate + oxidized [NADPH--hemoprotein reductase] + H2O + H(+) [RHEA:52120]
  17beta-estradiol + reduced [NADPH--hemoprotein reductase] + O2 = 4-hydroxy-17beta-estradiol + oxidized [NADPH--hemoprotein reductase] + H2O + H(+) [RHEA:47280]
  all-trans-retinal + reduced [NADPH--hemoprotein reductase] + O2 = all-trans-retinoate + oxidized [NADPH--hemoprotein reductase] + H2O + 2 H(+) [RHEA:42088]
  (13S)-hydroperoxy-(9Z,11E)-octadecadienoate = 13-oxo-(9Z,11E)-octadecadienoate + H2O [RHEA:48716]
  (15S)-hydroperoxy-(5Z,8Z,11Z,13E)-eicosatetraenoate = 15-oxo-(5Z,8Z,11Z,13E)-eicosatetraenoate + H2O [RHEA:48636]
  (5S)-hydroperoxy-(6E,8Z,11Z,14Z)-eicosatetraenoate = 5-oxo-(6E,8Z,11Z,14Z)-eicosatetraenoate + H2O [RHEA:48632]
  (12S)-hydroperoxy-(5Z,8Z,10E,14Z)-eicosatetraenoate = 12-oxo-(5Z,8Z,10E,14Z)-eicosatetraenoate + H2O [RHEA:37947]
  (5Z,8Z,11Z,14Z,17Z)-eicosapentaenoate + reduced [NADPH--hemoprotein reductase] + O2 = (17R,18S)-epoxy-(5Z,8Z,11Z,14Z)-eicosatetraenoate + oxidized [NADPH--hemoprotein reductase] + H2O + H(+) [RHEA:39779]
  (5Z,8Z,11Z,14Z)-eicosatetraenoate + reduced [NADPH--hemoprotein reductase] + O2 = 19-hydroxy-(5Z,8Z,11Z,14Z)-eicosatetraenoate + oxidized [NADPH--hemoprotein reductase] + H2O + H(+) [RHEA:39759]
Member: hydroperoxy icosatetraenoate dehydratase (EC 4.2.1.152). Genes: LYPA_23C011896 (A0A485P4M2)
  all-trans-retinol + reduced [NADPH--hemoprotein reductase] + O2 = all-trans-retinal + oxidized [NADPH--hemoprotein reductase] + 2 H2O + H(+) [RHEA:42092]
  estrone + reduced [NADPH--hemoprotein reductase] + O2 = 4-hydroxyestrone + oxidized [NADPH--hemoprotein reductase] + H2O + H(+) [RHEA:47292]
  estrone + reduced [NADPH--hemoprotein reductase] + O2 = 2-hydroxyestrone + oxidized [NADPH--hemoprotein reductase] + H2O + H(+) [RHEA:47208]
  17beta-estradiol + reduced [NADPH--hemoprotein reductase] + O2 = 2-hydroxy-17beta-estradiol + oxidized [NADPH--hemoprotein reductase] + H2O + H(+) [RHEA:47212]
  (5Z,8Z,11Z,14Z)-eicosatetraenoate + reduced [NADPH--hemoprotein reductase] + O2 = (14R,15S)-epoxy-(5Z,8Z,11Z)-eicosatrienoate + oxidized [NADPH--hemoprotein reductase] + H2O + H(+) [RHEA:49860]
  17beta-estradiol + reduced [NADPH--hemoprotein reductase] + O2 = 4-hydroxy-17beta-estradiol + oxidized [NADPH--hemoprotein reductase] + H2O + H(+) [RHEA:47280]
  (4Z,7Z,10Z,13Z,16Z,19Z)-docosahexaenoate + reduced [NADPH--hemoprotein reductase] + O2 = (19R,20S)-epoxy-(4Z,7Z,10Z,13Z,16Z)-docosapentaenoate + oxidized [NADPH--hemoprotein reductase] + H2O + H(+) [RHEA:52120]
  all-trans-retinal + reduced [NADPH--hemoprotein reductase] + O2 = all-trans-retinoate + oxidized [NADPH--hemoprotein reductase] + H2O + 2 H(+) [RHEA:42088]
  (5S)-hydroperoxy-(6E,8Z,11Z,14Z)-eicosatetraenoate = 5-oxo-(6E,8Z,11Z,14Z)-eicosatetraenoate + H2O [RHEA:48632]
  (15S)-hydroperoxy-(5Z,8Z,11Z,13E)-eicosatetraenoate = 15-oxo-(5Z,8Z,11Z,13E)-eicosatetraenoate + H2O [RHEA:48636]
  (12S)-hydroperoxy-(5Z,8Z,10E,14Z)-eicosatetraenoate = 12-oxo-(5Z,8Z,10E,14Z)-eicosatetraenoate + H2O [RHEA:37947]
  (13S)-hydroperoxy-(9Z,11E)-octadecadienoate = 13-oxo-(9Z,11E)-octadecadienoate + H2O [RHEA:48716]
  (5Z,8Z,11Z,14Z,17Z)-eicosapentaenoate + reduced [NADPH--hemoprotein reductase] + O2 = (17R,18S)-epoxy-(5Z,8Z,11Z,14Z)-eicosatetraenoate + oxidized [NADPH--hemoprotein reductase] + H2O + H(+) [RHEA:39779]
  (5Z,8Z,11Z,14Z)-eicosatetraenoate + reduced [NADPH--hemoprotein reductase] + O2 = 19-hydroxy-(5Z,8Z,11Z,14Z)-eicosatetraenoate + oxidized [NADPH--hemoprotein reductase] + H2O + H(+) [RHEA:39759]
Other members. Genes: LYPA_23C019411 (A0A485MIA8)

Pathway: retinol metabolism (cofactor metabolism) in Lynx pardinus.
